Guanine degradation in Nakamurella multipartita DSM 44233

Class: Purine metabolism. Proteins placed by automatic annotation (unreviewed entries).

Sub-pathway: xanthine from guanine
Step 1 of 1: guanine deaminase (EC 3.5.4.3). Genes: Namu_0506 (C8X756)
  guanine + H2O + H(+) = xanthine + NH4(+) [RHEA:14665]
